Organism: Mus musculus (translated from human by orthology)
Evidence: text mining, prediction, high-throughput screens or automatic expansion of pathway diagrams; not curated as such by hand

Text-mined or predicted regulation:
Transcription factors without a cited paper, each regulates transcription of [this gene product]: Brca1, Zeb1 [ENCODE-proximal]; Cebpa, Ctcf, E2f4, Egr1, Foxa1 [PAZAR, DoRothEA confidence D]; Ets1 [ENCODE-proximal, PAZAR, DoRothEA confidence D]; Stat1 [ARACNe-GTEx, HOCOMOCO, PAZAR, DoRothEA confidence B]; Tgif2 [ReMap, DoRothEA confidence D]; Zbtb33 [ENCODE-proximal, HOCOMOCO, JASPAR, ReMap, DoRothEA confidence C]

Target: Tubgcp5
Identifier: Q8BKN5
Protein name: Gamma-tubulin complex component 5